Inositol phosphate metabolism in Herbaspirillum huttiense NFYY 53159
Subsystem of AGORA2 Herbaspirillum huttiense NFYY 53159, a genome-scale metabolic model of Herbaspirillum huttiense NFYY 53159, version 2.01. It holds 3 reactions and 1 gene.
Reactions are grouped by the subsystem they have in other AGORA2 strains.

- H2O + 1D-myo-inositol 1-phosphate(2-) -> myo-inositol + phosphate in the cytoplasm. Myo-Inositol 1-Phosphatase (EC 3.1.3.25), encoded by Herbaspirillum_huttiense_NFYY_53159__.RAST.CDS.1827.
- H2O + 1D-myo-inositol 3-phosphate(2-) -> myo-inositol + phosphate in the cytoplasm. Myo-Inositol 3-Phosphatase (EC 3.1.3.25), encoded by Herbaspirillum_huttiense_NFYY_53159__.RAST.CDS.1827.
- H2O + 1D-myo-inositol 4-phosphate(2-) -> myo-inositol + phosphate in the cytoplasm. Myo-Inositol 4-Phosphatase (EC 3.1.3.25), encoded by Herbaspirillum_huttiense_NFYY_53159__.RAST.CDS.1827.